Protein sumoylation in Vidua chalybeata

Class: Protein modification. Proteins placed by automatic annotation (unreviewed entries).

Other members. Genes: Pias2_0 (VIDCHA_R03048, A0A851K770), Pias1 (VIDCHA_R14188, A0A851KQM9)
